Model Exported from COBRA Toolbox (emilpaulitz/PCM): 5'-Deoxyadenosine salvage
Organism: Adiantum capillus-veneris
3 reactions and 1 gene.

reaction | equation | compartment | EC | gene rule | PMID
phosph_5dAdo_h: 5'-Deoxyadenosine phosphorylase | Orthophosphate + 2 H+, proton + 5'-Deoxyadenosine → Adenine + 5-Deoxyribose-1-phosphate | chloroplast | - | At5g53850 | -
isom_dR1P_h: D-5-Deoxyribose 1-phosphate isomerase | 5-Deoxyribose-1-phosphate → 5-Deoxy-D-ribulose 1-phosphate | chloroplast | - | At5g53850 | -
R12612: 5-deoxy-D-ribulose 1-phosphate acetaldehyde-lyase (glycerone-phosphate-forming) | 5-Deoxy-D-ribulose 1-phosphate ⇌ 2 H+, proton + Dihydroxyacetone phosphate + Acetaldehyde | chloroplast | 4.1.2.62 | At5g53850 | -